A KEGG organism pathway
Organism: Burkholderia oklahomensis EO147 (Prokaryotes > Bacteria > Betaproteobacteria > Burkholderia)
Derived from the reference map by orthology, which does not show that the pathway is active here.

Reaction sequence 1
1. Anthranilate => Catechol. Anthranilate + Oxygen + NADH + H+ <=> Catechol + Ammonia + CO2 + NAD+ (R00823, EC 1.14.12.1). Catalysed by anthranilate 1,2-dioxygenase large subunit: DM82_6177; anthranilate 1,2-dioxygenase small subunit: DM82_6176; anthranilate 1,2-dioxygenase ferredoxin component: DM82_6175; anthranilate 1,2-dioxygenase ferredoxin reductase component: DM82_6174. Alternatively: Anthranilate + Oxygen + NADPH + H+ <=> Catechol + Ammonia + CO2 + NADP+ (R00825, EC 1.14.12.1). Catalysed by anthranilate 1,2-dioxygenase large subunit: DM82_6177; anthranilate 1,2-dioxygenase small subunit: DM82_6176; anthranilate 1,2-dioxygenase ferredoxin component: DM82_6175; anthranilate 1,2-dioxygenase ferredoxin reductase component: DM82_6174.

Further reactions
- Anthranilate => Anthraniloyl-CoA. ATP + Anthranilate + CoA <=> AMP + Diphosphate + Anthraniloyl-CoA (R00982, EC 6.2.1.32). Catalysed by 2-aminobenzoate-CoA ligase: DM82_4584.
- Benzoyl phosphate => Benzoate. Benzoyl phosphate + H2O <=> Benzoate + Orthophosphate (R01421, EC 3.6.1.7). Catalysed by acylphosphatase: acyP (DM82_4153).
- 4-Hydroxybenzaldehyde => 4-Hydroxybenzoate. 4-Hydroxybenzaldehyde + NAD+ + H2O <=> 4-Hydroxybenzoate + NADH + H+ (R01293, EC 1.2.1.28). Catalysed by benzaldehyde dehydrogenase (NAD): DM82_232.
- 4-Hydroxyphenylglyoxylate => 4-Hydroxybenzaldehyde. 4-Hydroxyphenylglyoxylate <=> 4-Hydroxybenzaldehyde + CO2 (R02672, EC 4.1.1.7). Catalysed by benzoylformate decarboxylase: mdlC (DM82_231).
- alpha-Oxo-benzeneacetic acid => Benzaldehyde. alpha-Oxo-benzeneacetic acid <=> Benzaldehyde + CO2 (R01764, EC 4.1.1.7). Catalysed by benzoylformate decarboxylase: mdlC.
- Benzaldehyde => Benzoate. Benzaldehyde + NAD+ + H2O <=> Benzoate + NADH + H+ (R01419, EC 1.2.1.28). Catalysed by benzaldehyde dehydrogenase (NAD): DM82_232.
- Phenol => 4-Hydroxybenzoate. 4-Hydroxybenzoate <=> Phenol + CO2 (R01238, EC 4.1.1.61). Catalysed by flavin prenyltransferase: DM82_2754.
- Crotonoyl-CoA => (S)-3-Hydroxybutanoyl-CoA. (S)-3-Hydroxybutanoyl-CoA <=> Crotonoyl-CoA + H2O (R03026, EC 4.2.1.17). Catalysed by enoyl-CoA hydratase: DM82_2716.
- Thiobenzamide => Thiobenzamide S-oxide. Thiobenzamide + Oxygen + NADPH + H+ <=> Thiobenzamide S-oxide + NADP+ + H2O (R07836, EC 1.14.13.-). Catalysed by monooxygenase: ethA (DM82_6261).
- Thiobenzamide S-oxide => Thiobenzamide S,S-dioxide. Thiobenzamide S-oxide + NADPH + H+ + Oxygen <=> Thiobenzamide S,S-dioxide + NADP+ + H2O (R07837, EC 1.14.13.-). Catalysed by monooxygenase: ethA.
- Benzamide => Benzoate. Benzamide + H2O <=> Benzoate + Ammonia (R05590, EC 3.5.1.4). Catalysed by amidase: DM82_6334, amiE (DM82_5876), pam (DM82_4020), DM82_594, DM82_5337, DM82_5084, DM82_2989.
- 5,5'-Dehydrodivanillate => 2,2',3-Trihydroxy-3'-methoxy-5,5'-dicarboxybiphenyl. 5,5'-Dehydrodivanillate + Oxygen + NADPH + H+ <=> 2,2',3-Trihydroxy-3'-methoxy-5,5'-dicarboxybiphenyl + NADP+ + H2O + Formaldehyde (R09275). Catalysed by 5,5'-dehydrodivanillate O-demethylase oxygenase subunit: DM82_4902.

The pathway described above: Aminobenzoate degradation - Burkholderia oklahomensis EO147
KEGG pathway bok00627
Class: Metabolism > Xenobiotics biodegradation and metabolism

Modules complete in this genome
- Anthranilate degradation, anthranilate => catechol (M00637)
